One subsystem of EMBL GEMs Mycobacterium sinense E1572, a genome-scale metabolic model of Mycobacterium sinense E1572: 3 reactions and 3 genes.
The model file names no subsystems; reactions are grouped by the subsystem or pathway that their identifiers have in BiGG, VMH, KEGG or MetaCyc, so a group may be only a fragment of its pathway.

1. DCMP deaminase, EC 3.5.4.12
   DCMP + H+ + H2O <-> DUMP + Ammonium  (cytosol)
   Genes: WP_082952427.1

2. DCTP deaminase, EC 3.5.4.13
   CTP + H+ + H2O -> Ammonium + UTP  (cytosol)
   Genes: WP_064923405.1

3. Nucleoside-triphosphatase (UTP), EC 3.6.1.5
   H2O + UTP -> H+ + Phosphate + UDP  (cytosol)
   Genes: WP_064922429.1

Subsystem: Pyrimidine metabolism